# RNA processing > pre-mRNA splicing > U12-type-intron-specific minor spliceosome > splicing factor (RGH3)

Organism: Ananas comosus
Source: MapMan bin assignment (PLAZA 5.0)

Genes assigned to this bin (1):
- LOC109726538 (zinc finger CCCH domain-containing protein 16)

Identifier: 16.2.4.3
Parent bin: RNA processing > pre-mRNA splicing > U12-type-intron-specific minor spliceosome
